RNA processing > RNA homeostasis > Exon Junction complex (EJC) > peripheral components
Marchantia polymorpha, MapMan bin assignment (MapMan store resource 538)

Identifier: 16.4.5.2
Parent bin: RNA processing > RNA homeostasis > Exon Junction complex (EJC)
Child terms with annotated genes: RNA processing > RNA homeostasis > Exon Junction complex (EJC) > peripheral components > component RNPS1 (1); RNA processing > RNA homeostasis > Exon Junction complex (EJC) > peripheral components > component SRm160 (1); RNA processing > RNA homeostasis > Exon Junction complex (EJC) > peripheral components > component PYM (1); RNA processing > RNA homeostasis > Exon Junction complex (EJC) > peripheral components > component ACINUS (1); RNA processing > RNA homeostasis > Exon Junction complex (EJC) > peripheral components > component PININ (1)

RNA processing > RNA homeostasis > Exon Junction complex (EJC) > peripheral components > component RNPS1 (1):
- mapoly0011s0143

RNA processing > RNA homeostasis > Exon Junction complex (EJC) > peripheral components > component SRm160 (1):
mapoly0063s0002

RNA processing > RNA homeostasis > Exon Junction complex (EJC) > peripheral components > component PYM (1):
mapoly0065s0027

RNA processing > RNA homeostasis > Exon Junction complex (EJC) > peripheral components > component ACINUS (1):
mapoly0042s0123

RNA processing > RNA homeostasis > Exon Junction complex (EJC) > peripheral components > component PININ (1):
mapoly0066s0029
